Organism: Oryza meyeriana var. granulata

Inferred computationally, by protein orthology, from the curated rice pathway; names of forms and residue numbers follow that pathway's proteins.

Steps:

(1) syn-copalyl diphosphate->stemar-13-ene
syn-copalyl diphosphate -> stemar-13-ene
Compartment: plastid stroma
Catalysed by: Homologues of ent-sandaracopimaradiene synthase (LOC_OS12G30824.1)
Where:
  syn-copalyl diphosphate = 5alpha,9beta,10alpha-labda-8(20),13-dien-15-yl diphosphate
  Homologues of ent-sandaracopimaradiene synthase (LOC_OS12G30824.1) = any of GrLcomp4835389_c0_seq1, GrLcomp5002254_c0_seq1, GrLcomp108421_c0_seq2, GrLcomp108421_c0_seq1

Genes (4): GrLcomp108421_c0_seq1, GrLcomp108421_c0_seq2, GrLcomp4835389_c0_seq1, GrLcomp5002254_c0_seq1

These steps make up the pathway: Oryzalexin S biosynthesis
Plant Reactome R-OGR-1119521; GO: diterpene phytoalexin biosynthetic process (GO:0051502)

Part of: Secondary metabolism